Nucleotide excision repair - Ectopseudomonas chengduensis
KEGG pathway pche03420
Organism: Ectopseudomonas chengduensis (Prokaryotes > Bacteria > other Gammaproteobacteria > Ectopseudomonas)
Projected from a reference pathway through KEGG orthologs, so not all of it need apply to this organism.
Class: Genetic Information Processing > Replication and repair

Nucleotide excision repair (NER) is a mechanism to recognize and repair bulky DNA damage caused by compounds, environmental carcinogens, and exposure to UV-light. In humans hereditary defects in the NER pathway are linked to at least three diseases: xeroderma pigmentosum (XP), Cockayne syndrome (CS), and trichothiodystrophy (TTD). The repair of damaged DNA involves at least 30 polypeptides within two different sub-pathways of NER known as transcription-coupled repair (TCR-NER) and global genome repair (GGR-NER). TCR refers to the expedited repair of lesions located in the actively transcribed strand of genes by RNA polymerase II (RNAP II). In GGR-NER the first step of damage recognition involves XPC-hHR23B complex together with XPE complex (in prokaryotes, uvrAB complex). The following steps of GGR-NER and TCR-NER are similar.

Genes
- mfd (QYM18_15760): transcription-repair coupling factor [K03723; EC 5.6.2.4]
- uvrA (QYM18_04230): excinuclease ABC subunit UvrA [K03701]
- uvrB (QYM18_17425): excinuclease ABC subunit UvrB [K03702]
- uvrC (QYM18_18990): excinuclease ABC subunit UvrC [K03703]
- uvrD (QYM18_07220): DNA helicase II [K03657; EC 5.6.2.4]
- polA (QYM18_08400): DNA polymerase I [K02335; EC 2.7.7.7]
- ligB (QYM18_09875): NAD-dependent DNA ligase LigB [K01972; EC 6.5.1.2]
- ligA (QYM18_22290): NAD-dependent DNA ligase LigA [K01972; EC 6.5.1.2]
- QYM18_05120: ATP-dependent DNA helicase [K10844; EC 5.6.2.3]
